Organism: Scardovia wiggsiae F0424. Proteins placed by automatic annotation (unreviewed entries).

Member: UDP-glucose 4-epimerase (EC 5.1.3.2). Genes: HMPREF9156_00419 (J0D6M2)
  UDP-alpha-D-glucose = UDP-alpha-D-galactose [RHEA:22168]
Other members. Genes: HMPREF9156_01027 (J0LL57)

Pathway: galactose metabolism (carbohydrate metabolism) in Scardovia wiggsiae F0424.
